One subsystem of 1777.3 (emmamglass/ProbioticsAndWomensHealth), a genome-scale metabolic model of Mycobacterium gastri: 35 reactions and 59 genes.
The model file names no subsystems; reactions are grouped by the subsystem or pathway that their identifiers have in BiGG, VMH, KEGG or MetaCyc, so a group may be only a fragment of its pathway.
The model names genes by KEGG entries, such as slw:BRW62_04035. These are probably homologs, not this organism's own genes.

reaction | equation | compartment | EC | gene rule | PMID
L-erythro-4-Hydroxyglutamate:NAD+ oxidoreductase | 4-Hydroxy-L-glutamate + NADH + 2 H+ <=> L-4-Hydroxyglutamatesemialdehyde + H2O + NAD | cytosol | 1.5.1.12, 1.5.99.8 | slw:BRW62_04035 or mkn:MKAN_07200 | -
ARGDC | L-Arginine + H+ <=> Agmatine + CO2 | cytosol | 4.1.1.19 | mkn:MKAN_24395 or mkn:MKAN_26525 | -
ARGININE-DEIMINASE-RXN | H2O + L-Arginine => Citrulline + NH3 | cytosol | 3.5.3.6 | mkn:MKAN_08630 | -
Creatinine amidohydrolase | Creatinine + H2O <=> Creatine | cytosol | 3.5.2.10 | simp:C6571_05115 or mkn:MKAN_19600 or mmin:MMIN_33800 | -
HPROa | trans-4-Hydroxy-L-proline + NAD <=> 3-Hydroxy-L-1-pyrroline-5-carboxylate + NADH + 2 H+ | cytosol | 1.5.1.2 | acij:JS278_00711 or mkn:MKAN_18415 | -
L-hydroxyproline dehydrogenase (NADP) | NADP + trans-4-Hydroxy-L-proline <=> NADPH + 2 H+ + 3-Hydroxy-L-1-pyrroline-5-carboxylate | cytosol | 1.5.1.2 | acij:JS278_00711 or mkn:MKAN_18415 | -
4-Guanidinobutanamide amidohydrolase | 4-Guanidinobutanamide + H2O => 4-Guanidinobutanoate + NH3 | cytosol | 3.5.1.4 | mtu:Rv3375 or mkn:MKAN_24340 or mkn:MKAN_10420 or mkn:MKAN_11480 or lagg:B0E33_10030 or mkn:MKAN_04770 or mkn:MKAN_06715 | -
Urea-1-carboxylate amidohydrolase | Allophanate + H2O + 3 H+ => 2 CO2 + 2 NH3 | cytosol | 3.5.1.54 | ndp:E2C04_14660 or acb:A1S_1269 | -
5-Aminopentanoate:lipoate oxidoreductase (cyclizing) | (R)-Lipoic acid + 5-Aminopentanoate <=> D-Proline + Dihydrolipoate | cytosol | 1.21.4.1 | mkn:MKAN_13500 or mkn:MKAN_08225 or mkn:MKAN_09165 or mdu:MDUV_00200 or mkn:MKAN_03465 or mmae:MMARE11_36480 | -
D-Proline:oxygen oxidoreductase (deaminating) | O2 + D-Proline => 1-Pyrroline-2-carboxylate + H2O2 | cytosol | 1.4.3.3 | mkn:MKAN_00885 | -
cis-4-Hydroxy-D-proline:oxygen oxidoreductase (deaminating) | cis-4-Hydroxy-D-proline + O2 => 1-Pyrroline-4-hydroxy-2-carboxylate + H2O2 + H+ | cytosol | 1.4.3.3 | mkn:MKAN_00885 | -
N-Acetylputrescine:oxygen | N-Acetylputrescine + H2O + O2 => NH3 + H2O2 + N4-Acetylaminobutanal | cytosol | 1.4.3.4 | mkn:MKAN_03485 or mkn:MKAN_22055 or mche:BB28_01660 | -
N4-Acetylaminobutanal:NAD+ oxidoreductase | N4-Acetylaminobutanal + H2O + NAD <=> 4-Acetamidobutanoate + NADH + 2 H+ | cytosol | 1.2.1.3 | mkn:MKAN_16665 or mkn:MKAN_20970 or mkn:MKAN_05790 or mkn:MKAN_11260 or mkn:MKAN_16070 or mkn:MKAN_07650 or mkn:MKAN_07165 or mkn:MKAN_09825 | -
2-N-acetyl-L-ornithine:2-oxoglutarate 5-aminotransferase | 2-Oxoglutarate + N-Acetylornithine <=> L-Glutamate + 2-Acetamido-5-oxopentanoate | cytosol | 2.6.1.11 | mkn:MKAN_28200 | -
L-Glutamate 5-semialdehyde:NAD+ oxidoreductase | L-Glutamate5-semialdehyde + H2O + NAD <=> NADH + L-Glutamate + 2 H+ | cytosol | 1.2.1.88, 1.5.1.12 | slw:BRW62_04035 or mkn:MKAN_07200 | -
Amino-Acid N-Acetyltransferase | Acetyl-CoA + L-Glutamate => N-Acetyl-L-glutamate + CoA + H+ | cytosol | 2.3.1.1 | rpb:RPB_3736 or mkn:MKAN_28190 or teh:GKE56_10025 or kal:KALB_932 or btp:D805_0523 or mkn:MKAN_17980 or mkn:MKAN_25150 | -
2-N-acetyl-L-ornithine:L-glutamate N-acetyltransferase | N-Acetylornithine + L-Glutamate <=> Ornithine + N-Acetyl-L-glutamate | cytosol | 2.3.1.35 | mkn:MKAN_28190 | -
L-Ornithine Ammonia-Lyase (Cyclizing; L-Proline-Forming) | Ornithine => L-Proline + NH3 | cytosol | 4.3.1.12 | car:cauri_1343 | -
1-pyrroline-5-carboxylate reductase | L-Proline + NADP <=> NADPH + 2 H+ + 1-Pyrroline-5-carboxylate | cytosol | 1.5.1.2 | acij:JS278_00711 or mkn:MKAN_18415 | -
1-pyrroline-5-carboxylate reductase | NAD + L-Proline <=> NADH + 2 H+ + 1-Pyrroline-5-carboxylate | cytosol | 1.5.1.2 | acij:JS278_00711 or mkn:MKAN_18415 | -
Proline Racemase | L-Proline => D-Proline | cytosol | 5.1.1.4 | hdi:HDIA_0807 | -
Ornithine Decarboxylase | Ornithine + H+ => Putrescine + CO2 | cytosol | 4.1.1.17 | mfj:MFLOJ_36390 | -
putrescine:pyruvate aminotransferase | Pyruvate + Putrescine <=> L-Alanine + 4-Aminobutanal | cytosol | 2.6.1.-, 2.6.1.113, 2.6.1.29 | rca:Rcas_1032 | -
4-Aminobutyraldehyde:NAD+ oxidoreductase | 4-Aminobutanal + H2O + NADP <=> GABA + NADPH + 2 H+ | cytosol | 1.2.1.3 | mkn:MKAN_16665 or mkn:MKAN_20970 or mkn:MKAN_05790 or mkn:MKAN_11260 or mkn:MKAN_16070 or mkn:MKAN_07650 or mkn:MKAN_07165 or mkn:MKAN_09825 | -
1-pyrroline dehydrogenase | H2O + NAD + 4-Aminobutanal <=> NADH + 2 H+ + GABA | cytosol | 1.2.1.-, 1.2.1.19, 1.2.1.3 | mkn:MKAN_16665 or mkn:MKAN_20970 or mkn:MKAN_05790 or mkn:MKAN_11260 or mkn:MKAN_16070 or mkn:MKAN_07650 or mkn:MKAN_07165 or mkn:MKAN_09825 | -
Carbamoyl-phosphate:L-ornithine carbamoyltransferase | Ornithine + Carbamoylphosphate => Phosphate + H+ + Citrulline | cytosol | 2.1.3.3 | mkn:MKAN_28205 | -
ACETYLGLUTKIN-RXN | ATP + N-Acetyl-L-glutamate <=> ADP + n-acetylglutamyl-phosphate | cytosol | 2.7.2.8 | mkn:MKAN_28195 | -
N-Acetyl-G-Glutamyl-Phosphate Reductase, Irreversible, Mitochondrial | n-acetylglutamyl-phosphate + NADPH + H+ <=> 2-Acetamido-5-oxopentanoate + NADP + Phosphate | cytosol | 1.2.1.38 | mkn:MKAN_28185 | -
L-erythro-4-Hydroxyglutamate:2-oxoglutarate aminotransferase | (2S,4R)-2-amino-4-hydroxypentanedioate + 2-Oxoglutarate <=> (2R)-2-hydroxy-4-oxopentanedioate + L-Glutamate | cytosol | 2.6.1.1, 2.6.1.23 | thep:DYI95_001560 or mkn:MKAN_04065 | -
ATP-L-glutamate 5-phosphotransferase | ATP + L-Glutamate <=> ADP + L-Glutamyl 5-phosphate | cytosol | 2.7.2.11 | mkn:MKAN_05320 | -
Glutamate-5-Semialdehyde Dehydrogenase, Glyoxysome | L-Glutamyl 5-phosphate + NADPH + H+ => NADP + Phosphate + L-Glutamate5-semialdehyde | cytosol | 1.2.1.41 | mkn:MKAN_05190 | -
1-Pyrroline-4-hydroxy-2-carboxylate aminohydrolase (decyclizing) | NH3 + 2,5-Dioxopentanoate => 1-Pyrroline-4-hydroxy-2-carboxylate + H2O + H+ | cytosol | 3.5.4.22 | kbs:EPA93_43780 | -
Creatinine iminohydrolase | H2O + H+ + Creatinine <=> N-Methylhydantoin + NH3 | cytosol | 3.5.4.1, 3.5.4.21 | mhu:Mhun_2973 | -
AtPAO1 | H2O + O2 + Spermine => H2O2 + Spermidine + 3-Aminopropanal | cytosol | 1.5.3.16, 1.5.3.17 | mmi:MMAR_1387 | -
Polyamine:Oxygen Oxidoreductase (3-Aminopropanal Or 3-Acetamidopropanal-Forming) | H2O + O2 + Spermidine => H2O2 + Putrescine + 3-Aminopropanal | cytosol | 1.5.3.17 | mmi:MMAR_1387 | -

Subsystem: Arginine and proline metabolism